A KEGG organism pathway
Organism: Prevotella intermedia (Prokaryotes > Bacteria > Bacteroidota > Prevotella)
Genes are placed on KEGG's reference pathway by orthology. The organism may not use every step.

Reactions:
- Propanoyl phosphate <=> Propanoyl-CoA. Propanoyl-CoA + Orthophosphate <=> Propanoyl phosphate + CoA (R00921, EC 2.3.1.8). Catalysed by phosphate acetyltransferase: pta (PIN17_A0746).
- 2-Oxobutanoate <=> Propanoyl-CoA. 2-Oxobutanoate + CoA <=> Propanoyl-CoA + Formate (R06987, EC 2.3.1.54). Catalysed by formate C-acetyltransferase: pflB (PIN17_0386).
- Enzyme N6-(dihydrolipoyl)lysine => Enzyme N6-(lipoyl)lysine. Enzyme N6-(dihydrolipoyl)lysine + NAD+ <=> Enzyme N6-(lipoyl)lysine + NADH + H+ (R07618, EC 1.8.1.4). Catalysed by dihydrolipoyl dehydrogenase: PIN17_A1430.
- Propanoate <=> Propanoyl phosphate. ATP + Propanoate <=> ADP + Propanoyl phosphate (R01353, EC 2.7.2.1). Catalysed by acetate kinase: ackA (PIN17_A0745).
- Succinate <=> Succinyl-CoA. ATP + Succinate + CoA <=> ADP + Orthophosphate + Succinyl-CoA (R00405, EC 6.2.1.5). Catalysed by succinyl-CoA synthetase alpha subunit: sucD (PIN17_A0725); succinyl-CoA synthetase beta subunit: PIN17_A0726.

This pathway is Propanoate metabolism - Prevotella intermedia.
KEGG pathway pit00640
Class: Metabolism > Carbohydrate metabolism
